Organism: Hymenobacter taeanensis. Proteins placed by automatic annotation (unreviewed entries).

Sub-pathway: hydrogen sulfide from sulfite (NADPH route)
Step 1 of 1: assimilatory sulfite reductase (NADPH) (EC 1.8.1.2). Genes: cysI (HMJ29_15415, A0A6M6BJK0)
  hydrogen sulfide + 3 NADP(+) + 3 H2O = sulfite + 3 NADPH + 4 H(+) [RHEA:13801]

Pathway: hydrogen sulfide biosynthesis (sulfur metabolism) in Hymenobacter taeanensis.
